Carotenoid biosynthesis - Halobacillus mangrovi
KEGG pathway hmn00906
Organism: Halobacillus mangrovi (Prokaryotes > Bacteria > Bacilli > Halobacillus)
Genes are placed on KEGG's reference pathway by orthology. The organism may not use every step.
Class: Metabolism > Metabolism of terpenoids and polyketides

[Staphyloxanthin biosynthesis, bacteria, farnesyl-PP => staphyloxanthin (module M01038, partly present)]
(1) trans,trans-Farnesyl diphosphate => Presqualene diphosphate. 2 trans,trans-Farnesyl diphosphate <=> Diphosphate + Presqualene diphosphate (R00702, EC 2.5.1.96). Catalysed by 4,4'-diapophytoene synthase: HM131_12855.
(2) Presqualene diphosphate => 4,4'-Diapophytoene. Presqualene diphosphate <=> 4,4'-Diapophytoene + Diphosphate (R09793, EC 2.5.1.96). Catalysed by 4,4'-diapophytoene synthase: HM131_12855.
(3) 4,4'-Diapophytoene => 4,4'-Diaponeurosporene. 4,4'-Diapophytoene + 3 FAD <=> 4,4'-Diaponeurosporene + 3 FADH2 (R07653, EC 1.3.8.2). Catalysed by 4,4'-diapophytoene desaturase: HM131_12865.
(4) 4,4'-Diaponeurosporene => 4,4'-Diaponeurosporen-4-al. 4,4'-Diaponeurosporene + 2 Reduced acceptor + 2 Oxygen <=> 4,4'-Diaponeurosporen-4-al + 2 Acceptor + 3 H2O (R09727, EC 1.14.99.44). Catalysed by diapolycopene oxygenase: HM131_12850, HM131_19705.
(5) 4,4'-Diaponeurosporen-4-al => 4,4'-Diaponeurosporenic acid. 4,4'-Diaponeurosporen-4-al + Reduced acceptor + Oxygen <=> 4,4'-Diaponeurosporenic acid + Acceptor + H2O (R09728, EC 1.2.99.-). Catalysed by diapolycopene oxygenase: HM131_12850, HM131_19705.
(6) 4,4'-Diaponeurosporenic acid <=> Glucosyl-4,4'-diaponeurosporenoate (R07655, EC 2.4.1.-). Catalysed by 4,4'-diaponeurosporenoate glycosyltransferase: HM131_13920.
(7) Glucosyl-4,4'-diaponeurosporenoate <=> Staphyloxanthin (R07656, EC 2.3.1.-). Catalysed by glycosyl-4,4'-diaponeurosporenoate acyltransferase: HM131_13915.

[Further reactions]
- 15-cis-Phytoene => all-trans-Phytofluene. 15-cis-Phytoene + Acceptor <=> all-trans-Phytofluene + Reduced acceptor (R09692, EC 1.3.99.28, 1.3.99.29, 1.3.99.31). Catalysed by phytoene desaturase: HM131_12860.
- all-trans-Phytofluene => all-trans-zeta-Carotene. all-trans-Phytofluene + Acceptor <=> all-trans-zeta-Carotene + Reduced acceptor (R04787, EC 1.3.99.28, 1.3.99.29, 1.3.99.31). Catalysed by phytoene desaturase: HM131_12860.
- all-trans-zeta-Carotene => all-trans-Neurosporene. all-trans-zeta-Carotene + Reduced acceptor + Oxygen <=> all-trans-Neurosporene + 2 H2O + Acceptor (R04798, EC 1.3.99.26, 1.3.99.28, 1.3.99.31). Catalysed by phytoene desaturase: HM131_12860.
- all-trans-Neurosporene => Lycopene. all-trans-Neurosporene + Reduced acceptor + Oxygen <=> Lycopene + Acceptor + 2 H2O (R04800, EC 1.3.99.26, 1.3.99.31). Catalysed by phytoene desaturase: HM131_12860.
- 4,4'-Diaponeurosporene => 4,4'-Diaponeurosporenic acid. 4,4'-Diaponeurosporene + 3 Reduced acceptor + 3 Oxygen <=> 4,4'-Diaponeurosporenic acid + 3 Acceptor + 4 H2O (R07654). Catalysed by diapolycopene oxygenase: HM131_12850, HM131_19705.
- 4,4'-Diaponeurosporene => 4,4'-Diapolycopene. 4,4'-Diaponeurosporene + FAD <=> 4,4'-Diapolycopene + FADH2 (R09746, EC 1.3.8.2). Catalysed by 4,4'-diapophytoene desaturase: HM131_12865.
- 4,4'-Diapolycopene => 4,4'-Diapolycopenedial. 4,4'-Diapolycopene + 4 Reduced acceptor + 4 Oxygen <=> 4,4'-Diapolycopenedial + 4 Acceptor + 6 H2O (R09671, EC 1.14.99.44). Catalysed by diapolycopene oxygenase: HM131_12850, HM131_19705.
